Pathway: Sulfur metabolism - Leclercia pneumoniae
KEGG pathway lpnu00920
Organism: Leclercia pneumoniae (Prokaryotes > Bacteria > Enterobacteria > Leclercia)
Genes are placed on KEGG's reference pathway by orthology. The organism may not use every step.
Only part of this genome's gene assignments is listed here.
Class: Metabolism > Energy metabolism

Sulfur is an essential element for life and the metabolism of organic sulfur compounds plays an important role in the global sulfur cycle. Sulfur occurs in various oxidation states ranging from +6 in sulfate to -2 in sulfide (H2S). Sulfate reduction can occur in both an energy consuming assimilatory pathway and an energy producing dissimilatory pathway. The assimilatory pathway, which is found in a wide range of organisms, produces reduced sulfur compounds for the biosynthesis of S-containing amino acids and does not lead to direct excretion of sulfide. In the dissimilatory pathway, which is restricted to obligatory anaerobic bacterial and archaeal lineages, sulfate (or sulfur) is the terminal electron acceptor of the respiratory chain producing large quantities of inorganic sulfide. Both pathways start from the activation of sulfate by reaction with ATP to form adenylyl sulfate (APS). In the assimilatory pathway APS is converted to 3'-phosphoadenylyl sulfate (PAPS) and then reduced to sulfite, and sulfite is further reduced to sulfide by the assimilatory sulfite reductase. In the dissimilatory pathway APS is directly reduced to sulfite, and sulfite is further reduced to sulfide by the dissimilatory sulfite reductase. The capacity for oxidation of sulfur is quite widespread among bacteria and archaea, comprising phototrophs and chemolithoautotrophs. The SOX (sulfur-oxidation) system is a well-known sulfur oxidation pathway and is found in both photosynthetic and non-photosynthetic sulfur-oxidizing bacteria. Green sulfur bacteria and purple sulfur bacteria carry out anoxygenic photosynthesis with reduced sulfur compounds such as sulfide and elemental sulfur, as well as thiosulfate (in some species with the SOX system), as the electron donor for photoautotrophic growth. In some chemolithoautotrophic sulfur oxidizers (such as Thiobacillus denitrificans), it has been suggested that dissimilatory sulfur reduction enzymes operate in the reverse direction, forming a sulfur oxidation pathway from sulfite to APS and then to sulfate.

## Assimilatory sulfate reduction, sulfate => H2S (module M00176, complete in this genome)
(1) Sulfate <=> Adenylyl sulfate. ATP + Sulfate <=> Diphosphate + Adenylyl sulfate (R00529, EC 2.7.7.4). Catalysed by sulfate adenylyltransferase subunit 1: cysN (KQ929_04005); sulfate adenylyltransferase subunit 2: cysD (KQ929_04000).
(2) Adenylyl sulfate => 3'-Phosphoadenylyl sulfate. ATP + Adenylyl sulfate <=> ADP + 3'-Phosphoadenylyl sulfate (R00509, EC 2.7.1.25). Catalysed by adenylylsulfate kinase: cysC (KQ929_04010).
(3) 3'-Phosphoadenylyl sulfate => Sulfite. Thioredoxin + 3'-Phosphoadenylyl sulfate <=> Thioredoxin disulfide + Sulfite + Adenosine 3',5'-bisphosphate (R02021, EC 1.8.4.8). Catalysed by phosphoadenosine phosphosulfate reductase: cysH (KQ929_03985).
(4) Sulfite <=> Hydrogen sulfide. Hydrogen sulfide + 3 NADP+ + 3 H2O <=> Sulfite + 3 NADPH + 3 H+ (R00858, EC 1.8.1.2). Catalysed by sulfite reductase (NADPH) flavoprotein alpha-component: cysJ (KQ929_03975); sulfite reductase (NADPH) hemoprotein beta-component: cysI (KQ929_03980).

## Further reactions
* L-Serine => O-Acetyl-L-serine. L-Serine + Acetyl-CoA <=> O-Acetyl-L-serine + CoA (R00586, EC 2.3.1.30). Catalysed by serine O-acetyltransferase: cysE (KQ929_19910).
* 3'-Phosphoadenylyl sulfate => Adenylyl sulfate. 3'-Phosphoadenylyl sulfate + H2O <=> Adenylyl sulfate + Orthophosphate (R00508, EC 3.1.3.7). Catalysed by 3'(2'), 5'-bisphosphate nucleotidase: cysQ (KQ929_18490).
* O-Succinyl-L-homoserine + Hydrogen sulfide => Succinate + L-Homocysteine. O-Succinyl-L-homoserine + Hydrogen sulfide <=> L-Homocysteine + Succinate (R01288, EC 2.5.1.48). Catalysed by cystathionine gamma-synthase: metB (KQ929_21205).
* Dimethyl sulfoxide => Dimethyl sulfide. Dimethyl sulfide + Menaquinone + H2O <=> Dimethyl sulfoxide + Menaquinol (R09501, EC 1.8.5.3). Catalysed by anaerobic dimethyl sulfoxide reductase subunit A: dmsA (KQ929_13575); anaerobic dimethyl sulfoxide reductase subunit B: dmsB (KQ929_10730), dmsB (KQ929_13570); anaerobic dimethyl sulfoxide reductase subunit C: KQ929_13565.
* Thiosulfate => Sulfite. Thiosulfate + Cyanide ion <=> Sulfite + Thiocyanate (R01931, EC 2.8.1.1). Catalysed by thiosulfate/3-mercaptopyruvate sulfurtransferase: sseA (KQ929_05135); thiosulfate sulfurtransferase: glpE (KQ929_01055).
* L-Homoserine => O-Succinyl-L-homoserine. Succinyl-CoA + L-Homoserine <=> CoA + O-Succinyl-L-homoserine (R01777, EC 2.3.1.46). Catalysed by homoserine O-succinyltransferase/O-acetyltransferase: metA (KQ929_19440).
* Taurine => Sulfite. Taurine + 2-Oxoglutarate + Oxygen <=> Sulfite + Aminoacetaldehyde + Succinate + CO2 (R05320, EC 1.14.11.17). Catalysed by taurine dioxygenase: tauD (KQ929_16290).
* Alkanesulfonate => Sulfite. Alkanesulfonate + Reduced FMN + Oxygen <=> Aldehyde + FMN + Sulfite + H2O (R07210, EC 1.14.14.5). Catalysed by FMN reductase: ssuE (KQ929_13220); alkanesulfonate monooxygenase: ssuD (KQ929_13230).
* Methanesulfonic acid => Sulfite. Methanesulfonic acid + Reduced FMN + Oxygen <=> FMN + Sulfite + H2O + Formaldehyde (R10206, EC 1.14.14.34, 1.14.14.5). Catalysed by FMN reductase: ssuE; alkanesulfonate monooxygenase: ssuD.

## Other genes on the map
* cysA (KQ929_05485): sulfate/thiosulfate ABC transporter ATP-binding protein CysA [K02045; EC 7.3.2.3]
* cysT (KQ929_05475): sulfate/thiosulfate ABC transporter permease CysT [K02046]
* cysW (KQ929_05480): sulfate/thiosulfate ABC transporter permease CysW [K02047]
* cysP (KQ929_05470): thiosulfate/sulfate ABC transporter substrate-binding protein CysP [K02048]
* tauB (KQ929_16300): taurine ABC transporter ATP-binding subunit [K10831; EC 7.6.2.7]
* tauA (KQ929_16305): taurine ABC transporter substrate-binding protein [K15551]
* tauC (KQ929_16295): taurine ABC transporter permease TauC [K15552]
* KQ929_13225: sulfonate ABC transporter substrate-binding protein [K15553]
* ssuC (KQ929_13235): aliphatic sulfonate ABC transporter permease SsuC [K15554]
* ssuB (KQ929_13240): aliphatic sulfonates ABC transporter ATP-binding protein [K15555; EC 7.6.2.14]
* KQ929_21090: sulfate ABC transporter substrate-binding protein [K23163]

## Modules complete in this genome
* Cysteine biosynthesis, serine => cysteine (M00021)
* Assimilatory sulfate reduction, sulfate => H2S (M00176)
